Predicted complex ABTB2-ACTN2-ACTN3-CKM and others
Organism: Homo sapiens
Complex Portal accession: CPX-24843

Components:
LDB3 (LIM domain-binding protein 3, UniProt O75112)
LATS1 (Serine/threonine-protein kinase LATS1, UniProt O95835)
MYL1 (Myosin light chain 1/3, skeletal muscle isoform, UniProt P05976)
CKM (Creatine kinase M-type, UniProt P06732)
MYH3 (Myosin-3, UniProt P11055)
PYGM (Glycogen phosphorylase, muscle form, UniProt P11217)
MYH1 (Myosin-1, UniProt P12882)
MYH7 (Myosin-7, UniProt P12883)
MYH6 (Myosin-6, UniProt P13533)
MYH8 (Myosin-8, UniProt P13535)
NEB (Nebulin, UniProt P20929)
ACTN2 (Alpha-actinin-2, UniProt P35609)
TNNT3 (Troponin T, fast skeletal muscle, UniProt P45378)
MYOM1 (Myomesin-1, UniProt P52179)
MYOM2 (Myomesin-2, UniProt P54296)
MYBPC1 (Myosin-binding protein C, slow-type, UniProt Q00872)
MECOM (Histone-lysine N-methyltransferase MECOM, UniProt Q03112)
TLE3 (Transducin-like enhancer protein 3, UniProt Q04726)
ACTN3 (Alpha-actinin-3, UniProt Q08043)
MYBPC2 (Myosin-binding protein C, fast-type, UniProt Q14324)
HIF1A (Hypoxia-inducible factor 1-alpha, UniProt Q16665)
TSPAN33 (Tetraspanin-33, UniProt Q86UF1)
ABTB2 (Ankyrin repeat and BTB/POZ domain-containing protein 2, UniProt Q8N961)
TTN (Titin, UniProt Q8WZ42)
MYL11 (Myosin regulatory light chain 11, UniProt Q96A32)
RSPH6A (Radial spoke head protein 6 homolog A, UniProt Q9H0K4)
MYOZ1 (Myozenin-1, UniProt Q9NP98)
MYH2 (Myosin-2, UniProt Q9UKX2)
MYH13 (Myosin-13, UniProt Q9UKX3)
MYH4 (Myosin-4, UniProt Q9Y623)

hu.MAP: huMAP3_14138.1
Evidence: machine learning method evidence used in automatic assertion (ECO:0008004)